stigma estolide biosynthesis in Saccharina japonica
Subsystem of sjapgem S.japonica carotenoid curated, a genome-scale metabolic model of Saccharina japonica. It holds 3 reactions and 17 genes.

- 18-hydroxyoleoyl-CoA + sn-glycerol 3-phosphate → 1-[18-hydroxyoleyl]-2-lyso-phosphatidate + CoA in the cytosol. RXN-16117, encoded by (SJ18504) or (SJ11668).
- 1-[18-hydroxyoleyl]-2-lyso-phosphatidate + 18-hydroxylinoleoyl-CoA → 1-[18-hydroxyoeoyl]-2-[18-hydroxy-lioleoyl]-sn-glycerol 3-phosphate + CoA in the cytosol. 1-acylglycerol-3-phosphate O-acyltransferase, encoded by (SJ13801) or (SJ08831) or (SJ01857) or (SJ20565) or (SJ18009) or (SJ13643) or (SJ15136) or (SJ09888) or (SJ10647) or (SJ13501).
- 1-[18-hydroxyoeoyl]-2-[18-hydroxy-lioleoyl]-sn-glycerol 3-phosphate + H2O → 1-[18-hydroxyoeoyl]-2-[18-hydroxy-lioleoyl]-sn-glycerol + phosphate in the cytosol. phosphatidate phosphatase, encoded by (SJ13957) or (SJ07066) or (SJ21389) or (SJ21676) or (SJ07984).

Genes: SJ18504, SJ11668, SJ13801, SJ08831, SJ01857, SJ20565, SJ18009, SJ13643, SJ15136, SJ09888, SJ10647, SJ13501, SJ13957, SJ07066, SJ21389, SJ21676, SJ07984